GMP biosynthesis in Pseudidiomarina insulisalsae

Class: Purine metabolism. Proteins placed by automatic annotation (unreviewed entries).

Sub-pathway: GMP from XMP (L-Gln route)
Step 1 of 1: GMP synthase (glutamine-hydrolyzing) (EC 6.3.5.2). Genes: guaA (CWI71_10215, A0A432YD58)
  XMP + L-glutamine + ATP + H2O = GMP + L-glutamate + AMP + diphosphate + 2 H(+) [RHEA:11680]
